Heme A biosynthesis in Neotamlana sedimentorum

Class: Porphyrin-containing compound metabolism. Proteins placed by automatic annotation (unreviewed entries).

Sub-pathway: heme A from heme O
Step 1 of 1: heme a synthase (EC 1.17.99.9). Genes: ctaA (PW52_12635, A0A0D7W754)
  Fe(II)-heme o + 2 A + H2O = Fe(II)-heme a + 2 AH2 [RHEA:63388]
